Poly(ribitol phosphate) teichoic acid biosynthesis in Enterococcus aquimarinus

Class: Cell wall biogenesis. Proteins placed by automatic annotation (unreviewed entries).

Member: D-ribitol-5-phosphate cytidylyltransferase (EC 2.7.7.40). Genes: tarI (RU93_GL001394, A0A1L8QV86)
  D-ribitol 5-phosphate + CTP + H(+) = CDP-L-ribitol + diphosphate [RHEA:12456]
